# C5-Branched dibasic acid metabolism - Neobacillus novalis
KEGG pathway nnv00660
Organism: Neobacillus novalis (Prokaryotes > Bacteria > Bacilli > Neobacillus)
The steps and any description are KEGG's general ones. This genome's genes are matched to them by orthology.
Class: Metabolism > Carbohydrate metabolism

Isoleucine biosynthesis, pyruvate => 2-oxobutanoate (module M00535, partly present)
1) Pyruvate => (R)-2-Methylmalate. Reaction R07399. No gene is listed for this step.
2) (R)-2-Methylmalate <=> 2-Methylmaleate. (R)-2-Methylmalate <=> 2-Methylmaleate + H2O (R03896, EC 4.2.1.35). Catalysed by 3-isopropylmalate/(R)-2-methylmalate dehydratase large subunit: leuC (QNH39_05595); 3-isopropylmalate/(R)-2-methylmalate dehydratase small subunit: leuD (QNH39_05590).
3) 2-Methylmaleate <=> D-erythro-3-Methylmalate. 2-Methylmaleate + H2O <=> D-erythro-3-Methylmalate (R03898, EC 4.2.1.35). Catalysed by 3-isopropylmalate/(R)-2-methylmalate dehydratase large subunit: leuC; 3-isopropylmalate/(R)-2-methylmalate dehydratase small subunit: leuD.
4) D-erythro-3-Methylmalate <=> 2-Oxobutanoate. 2-Oxobutanoate + CO2 + NADH + H+ <=> D-erythro-3-Methylmalate + NAD+ (R00994, EC 1.1.1.85). Catalysed by 3-isopropylmalate dehydrogenase: leuB (QNH39_05605).

Further reactions
  Pyruvate => (S)-2-Acetolactate. (S)-2-Acetolactate + CO2 <=> 2 Pyruvate (R00226, EC 2.2.1.6). Catalysed by acetolactate synthase I/II/III large subunit: QNH39_21490, QNH39_24690, ilvB (QNH39_05625); acetolactate synthase I/III small subunit: ilvN (QNH39_05620).
  Itaconate <=> Itaconyl-CoA. ATP + Itaconate + CoA <=> ADP + Orthophosphate + Itaconyl-CoA (R02404, EC 6.2.1.5). Catalysed by succinyl-CoA synthetase alpha subunit: sucD (QNH39_09630); succinyl-CoA synthetase beta subunit: sucC (QNH39_09625).
